A KEGG organism pathway
Organism: Pedobacter endophyticus (Prokaryotes > Bacteria > Bacteroidota > Pedobacter)
Derived from the reference map by orthology, which does not show that the pathway is active here.

## Reactions
- Digalactosylceramide => Galactosylceramide. Digalactosylceramide + H2O <=> Galactosylceramide + D-Galactose (R04019, EC 3.2.1.22). Catalysed by alpha-galactosidase: IZT61_02185.
- Sulfatide => Galactosylceramide. Sulfatide + H2O <=> Galactosylceramide + Sulfate (R04856, EC 3.1.6.1). Catalysed by arylsulfatase: IZT61_20310.
- Glucosylceramide => N-Acylsphingosine. Glucosylceramide + H2O <=> D-Glucose + N-Acylsphingosine (R01498, EC 3.2.1.45). Catalysed by glucosylceramidase: IZT61_03430, IZT61_03870, IZT61_07235.
- Lactosylceramide => Glucosylceramide. Lactosylceramide + H2O <=> Glucosylceramide + D-Galactose (R03355, EC 3.2.1.23). Catalysed by beta-galactosidase: IZT61_13815, IZT61_20260, IZT61_02725, IZT61_02730, IZT61_03445, IZT61_03450, IZT61_06625, IZT61_10020.
- Gangliotriaosylceramide-II3 sulfate => Lactosylceramide sulfate. Gangliotriaosylceramide-II3 sulfate + H2O <=> Lactosylceramide sulfate + N-Acetyl-D-galactosamine (R12963, EC 3.2.1.52). Catalysed by hexosaminidase: IZT61_17155, IZT61_18405, IZT61_20165, IZT61_21620, IZT61_00480.
- GM4 => Galactosylceramide. Galactosylceramide + N-Acetylneuraminate <=> GM4 + H2O (R04018, EC 3.2.1.18). Catalysed by sialidase-1: IZT61_04590.
- Globoside => alpha-D-Galactosyl-(1->4)-beta-D-galactosyl-(1->4)-beta-D-glucosyl-(1<->1)-ceramide. alpha-D-Galactosyl-(1->4)-beta-D-galactosyl-(1->4)-beta-D-glucosyl-(1<->1)-ceramide + N-Acetyl-D-galactosamine <=> Globoside + H2O (R04184, EC 3.2.1.52). Catalysed by hexosaminidase: IZT61_17155, IZT61_18405, IZT61_20165, IZT61_21620, IZT61_00480.
- alpha-D-Galactosyl-(1->4)-beta-D-galactosyl-(1->4)-beta-D-glucosyl-(1<->1)-ceramide => Lactosylceramide. alpha-D-Galactosyl-(1->4)-beta-D-galactosyl-(1->4)-beta-D-glucosyl-(1<->1)-ceramide + H2O <=> D-Galactose + Lactosylceramide (R03618, EC 3.2.1.22). Catalysed by alpha-galactosidase: IZT61_02185.
- N-Acetyl-D-galactosaminyl-(N-acetylneuraminyl)-D-galactosyl-D-glucosylceramide => GM3. N-Acetyl-D-galactosaminyl-(N-acetylneuraminyl)-D-galactosyl-D-glucosylceramide + H2O <=> GM3 + N-Acetyl-D-galactosamine (R04586, EC 3.2.1.52). Catalysed by hexosaminidase: IZT61_17155, IZT61_18405, IZT61_20165, IZT61_21620, IZT61_00480.
- GM3 => Lactosylceramide. Lactosylceramide + N-Acetylneuraminate <=> GM3 + H2O (R03491, EC 3.2.1.18). Catalysed by sialidase-1: IZT61_04590.
- GA2 => Lactosylceramide. GA2 + H2O <=> Lactosylceramide + N-Acetyl-D-galactosamine (R03492, EC 3.2.1.52). Catalysed by hexosaminidase: IZT61_17155, IZT61_18405, IZT61_20165, IZT61_21620, IZT61_00480.
- D-Glucosylsphingosine => Sphingosine. D-Glucosylsphingosine + H2O <=> D-Glucose + Sphingosine (R13178, EC 3.2.1.45). Catalysed by glucosylceramidase: IZT61_03430, IZT61_03870, IZT61_07235.

This pathway is Sphingolipid metabolism - Pedobacter endophyticus.
KEGG pathway pex00600
Class: Metabolism > Lipid metabolism
